Beta-alanine biosynthesis in Darwinula stevensoni

Class: Amino-acid biosynthesis. Proteins placed by automatic annotation (unreviewed entries).

Member: dihydropyrimidine dehydrogenase (NADP(+)) (EC 1.3.1.2). Genes: DSTB1V02_LOCUS5033 (A0A7R8XDF3)
  5,6-dihydrouracil + NADP(+) = uracil + NADPH + H(+) [RHEA:18093]
